# protein > synthesis > ribosomal protein > prokaryotic > chloroplast > 50S subunit > L3

Organism: Eucalyptus grandis
Source: MapMan bin assignment (MapMan 3, Phytozome 201)

Genes assigned to this bin (1):
- LOC104415296 (50S ribosomal protein L3-2, mitochondrial)

Identifier: 29.2.1.1.1.2.3
Parent bin: protein > synthesis > ribosomal protein > prokaryotic > chloroplast > 50S subunit
